Streptomycin biosynthesis - Candidatus Hoaglandella endobia
KEGG pathway hed00521
Organism: Candidatus Hoaglandella endobia (Prokaryotes > Bacteria > Enterobacteria > Hoaglandella)
Genes are placed on KEGG's reference pathway by orthology. The organism may not use every step.
Class: Metabolism > Biosynthesis of other secondary metabolites

## Reactions
- D-Glucose 1-phosphate <=> D-Glucose 6-phosphate (R08639, EC 5.4.2.2). Catalysed by phosphoglucomutase: pgm (TPER_HE00547).
- 1D-myo-Inositol 3-phosphate => myo-Inositol. 1D-myo-Inositol 3-phosphate + H2O <=> myo-Inositol + Orthophosphate (R01187, EC 3.1.3.25). Catalysed by myo-inositol-1(or 4)-monophosphatase: suhB (TPER_HE00056).
